# Two-component system - Microbulbifer pacificus
KEGG pathway mpaf02020
Organism: Microbulbifer pacificus (Prokaryotes > Bacteria > other Gammaproteobacteria > Microbulbifer)
Derived from the reference map by orthology, which does not show that the pathway is active here.
Class: Environmental Information Processing > Signal transduction

Two-component signal transduction systems enable bacteria to sense, respond, and adapt to changes in their environment or in their intracellular state. Each two-component system consists of a sensor protein-histidine kinase (HK) and a response regulator (RR). In the prototypical two-component pathway, the sensor HK phosphorylates its own conserved His residue in response to a signal(s) in the environment. Subsequently, the phosphoryl group of HK is transferred onto a specific Asp residue on the RR. The activated RR can then effect changes in cellular physiology, often by regulating gene expression. Two-component pathways thus often enable cells to sense and respond to stimuli by inducing changes in transcription.

Interactions and regulation (reference wiring, genes placed by orthology):
Key: -> activation, -| inhibition, => induced expression, =| repressed expression, --- binding, -+- dissociation, ..> indirect effect, -/- lost interaction, ... state change.
Orthophosphate is linked to phoR (relation type not given)
phoR -> phoB (phosphorylation)
phoB => R5R33_10205 [ALP]/R5R33_11285 [ALP]/R5R33_15355 [ALP]
Magnesium cation is linked to R5R33_03920 [phoQ] (relation type not given)
R5R33_03920 [phoQ] -> R5R33_03925 [phoP] (phosphorylation)
Polymyxin B is linked to R5R33_03920 [phoQ] (relation type not given)
R5R33_03615 [cpxA] -> R5R33_03610 [cpxR] (phosphorylation)
R5R33_03610 [cpxR] => R5R33_02645 [degP]/R5R33_12560 [degP]
csrA => R5R33_02610 [barA]
R5R33_02610 [barA] -> R5R33_17690 [uvrY] (phosphorylation)
Nitrogen is linked to glnL (relation type not given)
glnL -> glnG (phosphorylation)
glnG => glnA group (glnA, R5R33_04985 [glnA], R5R33_05070 [glnA], R5R33_00700 [glnA], R5R33_02445 [glnA])
R5R33_06000 [pilS] -> the complex of R5R33_06005 [pilR] + R5R33_04920 [rpoN] (phosphorylation)
the complex of R5R33_06005 [pilR] + R5R33_04920 [rpoN] => R5R33_04475 [pilA]/R5R33_04490 [pilA]
the complex of R5R33_08485 [pilJ] + R5R33_08480 [chpA] + R5R33_08490 [pilI] -> pilG; pilH (phosphorylation)
R5R33_08655 [algZ] -> R5R33_08650 [algR] (phosphorylation)
R5R33_16445 [hsbR] -| R5R33_16440 [hsbA] (phosphorylation)

Genes:
phoR (R5R33_09870): phosphate regulon sensor histidine kinase PhoR [K07636; EC 2.7.13.3]
phoB (R5R33_09875): phosphate regulon transcriptional regulator PhoB [K07657]
R5R33_10205: alkaline phosphatase [K01077; EC 3.1.3.1]
R5R33_11285: alkaline phosphatase [K01077; EC 3.1.3.1]
R5R33_15355: alkaline phosphatase [K01077; EC 3.1.3.1]
R5R33_08955: alkaline phosphatase D family protein [K01113; EC 3.1.3.1]
R5R33_09815: PstS family phosphate ABC transporter substrate-binding protein [K02040]
R5R33_14135: substrate-binding domain-containing protein [K02040]
R5R33_03920: ATP-binding protein [K07637; EC 2.7.13.3]
R5R33_03925: response regulator transcription factor [K07660]
R5R33_03615: ATP-binding protein [K07640; EC 2.7.13.3]
R5R33_03610: response regulator transcription factor [K07662]
R5R33_05825: ATP-binding protein [K07639; EC 2.7.13.3]
R5R33_10385: ATP-binding protein [K07639; EC 2.7.13.3]
R5R33_02645: DegQ family serine endoprotease [K04771; EC 3.4.21.107]
R5R33_12560: serine protease [K04771; EC 3.4.21.107]
R5R33_16415: HAMP domain-containing sensor histidine kinase [K07641; EC 2.7.13.3]
R5R33_09260: COX15/CtaA family protein [K02259; EC 1.17.99.9]
dnaA (R5R33_09475): chromosomal replication initiator protein DnaA [K02313]
R5R33_06090: ATP-binding protein [K14980; EC 2.7.13.3]
R5R33_13420: M15 family metallopeptidase [K08641; EC 3.4.13.22]
R5R33_10315: NAD-dependent malic enzyme [K00027; EC 1.1.1.38]
R5R33_08655: histidine kinase [K08082; EC 2.7.13.3]
R5R33_08650: LytTR family DNA-binding domain-containing protein [K08083]
R5R33_06540: ATP-binding cassette domain-containing protein [K09697; EC 7.2.2.4]
R5R33_06535: ABC transporter permease [K09696]
R5R33_02610: response regulator [K07678; EC 2.7.13.3]
R5R33_17690: response regulator [K07689]
csrA (R5R33_03360): carbon storage regulator CsrA [K03563]
R5R33_12315: ATP-binding protein [K07679; EC 2.7.13.3]
R5R33_04160: serine hydrolase domain-containing protein [K01467; EC 3.5.2.6]
ampC (R5R33_11240): class C beta-lactamase [K01467; EC 3.5.2.6]
R5R33_08270: hypothetical protein [K07346]
R5R33_03560: [protein-PII] uridylyltransferase [K00990; EC 2.7.7.59]
glnL (R5R33_10465): nitrogen regulation protein NR(II) [K07708; EC 2.7.13.3]
glnG (R5R33_10470): nitrogen regulation protein NR(I) [K07712]
R5R33_04985: glutamine synthetase family protein [K01915; EC 6.3.1.2]
R5R33_05070: glutamine synthetase [K01915; EC 6.3.1.2]
glnA (R5R33_10455): glutamate--ammonia ligase [K01915; EC 6.3.1.2]
R5R33_00700: glutamine synthetase family protein [K01915; EC 6.3.1.2]
R5R33_02445: glutamine synthetase family protein [K01915; EC 6.3.1.2]
R5R33_05145: sigma-54 dependent transcriptional regulator [K07713]
R5R33_04800: acetyl-CoA C-acyltransferase [K00626; EC 2.3.1.9]
R5R33_15865: acetyl-CoA C-acyltransferase [K00626; EC 2.3.1.9]
R5R33_16330: acetyl-CoA C-acetyltransferase [K00626; EC 2.3.1.9]
R5R33_06000: HAMP domain-containing sensor histidine kinase [K02668; EC 2.7.13.3]
R5R33_06005: sigma-54 dependent transcriptional regulator [K02667]
R5R33_04920: RNA polymerase factor sigma-54 [K03092]
R5R33_04475: pilin [K02650]
R5R33_04490: pilin [K02650]
R5R33_06170: CheR family methyltransferase [K00575; EC 2.1.1.80]
R5R33_10350: CheR family methyltransferase [K00575; EC 2.1.1.80]
R5R33_08485: methyl-accepting chemotaxis protein [K02660]
R5R33_08490: chemotaxis protein CheW [K02659]
R5R33_08480: Hpt domain-containing protein [K06596]
pilG (R5R33_08500): twitching motility response regulator PilG [K02657]
pilH (R5R33_08495): twitching motility response regulator PilH [K02658]
R5R33_08475: chemotaxis protein CheW [K06598]
crp (R5R33_07440): cAMP-activated global transcriptional regulator CRP [K10914]
R5R33_00380: Crp/Fnr family transcriptional regulator [K10914]
R5R33_05775: cyclic nucleotide-binding domain-containing protein [K10914]
petA (R5R33_04835): ubiquinol-cytochrome c reductase iron-sulfur subunit [K00411; EC 7.1.1.8]
R5R33_04830: ubiquinol-cytochrome c reductase [K00412]
ccoN (R5R33_03245): cytochrome-c oxidase, cbb3-type subunit I [K00404; EC 7.1.1.9]
ccoO (R5R33_03240): cytochrome-c oxidase, cbb3-type subunit II [K00405]
R5R33_03235: cbb3-type cytochrome c oxidase subunit 3 [K00407]
ccoP (R5R33_03230): cytochrome-c oxidase, cbb3-type subunit III [K00406]
R5R33_12760: cytochrome ubiquinol oxidase subunit I [K00425; EC 7.1.1.7]
R5R33_15430: cytochrome ubiquinol oxidase subunit I [K00425; EC 7.1.1.7]
R5R33_12755: cytochrome d ubiquinol oxidase subunit II [K00426; EC 7.1.1.7]
cydB (R5R33_15425): cytochrome d ubiquinol oxidase subunit II [K00426; EC 7.1.1.7]
cydX (R5R33_15420): cytochrome bd-I oxidase subunit CydX [K00424; EC 7.1.1.7]
R5R33_12165: TolC family outer membrane protein [K12340]
wecB (R5R33_06240): UDP-N-acetylglucosamine 2-epimerase (non-hydrolyzing) [K01791; EC 5.1.3.14]
wecC (R5R33_06245): UDP-N-acetyl-D-mannosamine dehydrogenase [K02472; EC 1.1.1.336]
R5R33_02770: pectinesterase family protein [K01051; EC 3.1.1.11]
R5R33_13725: FecR domain-containing protein [K07165]
R5R33_00090: hybrid sensor histidine kinase/response regulator [K20973; EC 2.7.13.3]
R5R33_16445: SpoIIE family protein phosphatase [K20977]
R5R33_16440: STAS domain-containing protein [K20978]
